palmitate biosynthesis II (type II fatty acid synthase) in Fucus serratus
Subsystem of 16bestgem Fucus serratus MALE, a genome-scale metabolic model of Fucus serratus. It holds 31 reactions and 55 genes.

- an acetoacetyl-[acp] + NADPH + H+ => a (3R)-3-hydroxybutanoyl-[acp] + NADP+ in the cytosol. acetoacetyl-[acyl-carrier protein] reductase, encoded by (F_serratus_M_contig281_9043_1 and F_serratus_M_contig5413_15538_1) or (F_serratus_M_contig3627_11567_1 and F_serratus_M_contig2003_6033_1 and F_serratus_M_contig3627_11568_1 and F_serratus_M_contig5157_15108_1 and F_serratus_M_contig2480_7906_1) or (F_serratus_M_contig75_18773_1 and F_serratus_M_contig75_18775_1) or (F_serratus_M_contig1207_1631_1) or (F_serratus_M_contig5157_15108_1 and F_serratus_M_contig2003_6033_1) or (F_serratus_M_contig3627_11567_1 and F_serratus_M_contig3627_11568_1 and F_serratus_M_contig2480_7906_1) or (F_serratus_M_contig1257_1915_1) or (F_serratus_M_contig6822_17881_1 and F_serratus_M_contig1207_1631_1) or (F_serratus_M_contig281_9043_1 and F_serratus_M_contig75_18773_1 and F_serratus_M_contig5413_15538_1 and F_serratus_M_contig75_18775_1) or (F_serratus_M_contig5659_15986_1) or (F_serratus_M_contig6822_17881_1) or (F_serratus_M_contig1576_3841_1 and F_serratus_M_contig4593_13885_1 and F_serratus_M_contig699_18102_1 and F_serratus_M_contig2605_8389_1 and F_serratus_M_contig583_16303_1 and F_serratus_M_contig1087_809_1 and F_serratus_M_contig558_15854_1 and F_serratus_M_contig1087_808_1 and F_serratus_M_contig1331_2477_1 and F_serratus_M_contig2605_8390_1 and F_serratus_M_contig583_16304_1 and F_serratus_M_contig558_15853_1 and F_serratus_M_contig124_1818_1 and F_serratus_M_contig699_18103_1 and F_serratus_M_contig1057_579_1) or (F_serratus_M_contig235_7430_1).
- a (3R)-3-hydroxybutanoyl-[acp] => H2O + a (2E)-but-2-enoyl-[acp] in the cytosol. (3R)-3-hydroxybutanoyl-[acyl-carrier-protein] hydratase, encoded by F_serratus_M_contig326_10484_1.
- a (2E)-but-2-enoyl-[acp] + NADH + H+ => a butanoyl-[acp] + NAD+ in the cytosol. crotonyl-[acp] reductase, encoded by (F_serratus_M_contig21_6450_1) or (F_serratus_M_contig69_17967_1).
- a butanoyl-[acp] + a malonyl-[acp] + H+ => a 3-oxohexanoyl-[acp] + CO2 + a soluble [acyl-carrier protein] in the cytosol. 3-oxo-hexanoyl-[acyl-carrier protein] synthase, encoded by (F_serratus_M_contig299_9653_1) or (F_serratus_M_contig2064_6309_1) or (F_serratus_M_contig2036_6183_1) or (F_serratus_M_contig336_10758_1) or (F_serratus_M_contig113_1159_1) or (F_serratus_M_contig2064_6310_1) or (F_serratus_M_contig16_3969_1) or (F_serratus_M_contig336_10756_1) or (F_serratus_M_contig299_9653_1 and F_serratus_M_contig2064_6309_1).
- a 3-oxohexanoyl-[acp] + NADPH + H+ => a (3R)-3-hydroxyhexanoyl-[acp] + NADP+ in the cytosol. 3-hydroxyhexanoyl-[acyl-carrier protein] reductase, encoded by (F_serratus_M_contig75_18773_1 and F_serratus_M_contig75_18775_1) or (F_serratus_M_contig3627_11567_1 and F_serratus_M_contig3627_11568_1 and F_serratus_M_contig2480_7906_1) or (F_serratus_M_contig1207_1631_1) or (F_serratus_M_contig281_9043_1 and F_serratus_M_contig5413_15538_1) or (F_serratus_M_contig5659_15986_1) or (F_serratus_M_contig6822_17881_1) or (F_serratus_M_contig3627_11567_1 and F_serratus_M_contig2003_6033_1 and F_serratus_M_contig3627_11568_1 and F_serratus_M_contig5157_15108_1 and F_serratus_M_contig2480_7906_1) or (F_serratus_M_contig281_9043_1 and F_serratus_M_contig75_18773_1 and F_serratus_M_contig5413_15538_1 and F_serratus_M_contig75_18775_1) or (F_serratus_M_contig6822_17881_1 and F_serratus_M_contig1207_1631_1) or (F_serratus_M_contig1576_3841_1 and F_serratus_M_contig4593_13885_1 and F_serratus_M_contig699_18102_1 and F_serratus_M_contig2605_8389_1 and F_serratus_M_contig583_16303_1 and F_serratus_M_contig1087_809_1 and F_serratus_M_contig558_15854_1 and F_serratus_M_contig1087_808_1 and F_serratus_M_contig1331_2477_1 and F_serratus_M_contig2605_8390_1 and F_serratus_M_contig583_16304_1 and F_serratus_M_contig558_15853_1 and F_serratus_M_contig124_1818_1 and F_serratus_M_contig699_18103_1 and F_serratus_M_contig1057_579_1) or (F_serratus_M_contig5157_15108_1 and F_serratus_M_contig2003_6033_1) or (F_serratus_M_contig235_7430_1) or (F_serratus_M_contig1257_1915_1).
- a (3R)-3-hydroxyhexanoyl-[acp] => a (2E)-hex-2-enoyl-[acp] + H2O in the cytosol. (3R)-3-Hydroxybutanoyl-[acyl-carrier-protein] hydro-lyase, encoded by F_serratus_M_contig326_10484_1.
- a (2E)-hex-2-enoyl-[acp] + NADH + H+ => a hexanoyl-[acp] + NAD+ in the cytosol. trans hex-2-enoyl-[acp]-reductase, encoded by (F_serratus_M_contig21_6450_1) or (F_serratus_M_contig69_17967_1).
- a hexanoyl-[acp] + a malonyl-[acp] + H+ => a 3-oxooctanoyl-[acp] + CO2 + a soluble [acyl-carrier protein] in the cytosol. 3-oxo-octanoyl-[acyl-carrier protein] synthase, encoded by (F_serratus_M_contig299_9653_1 and F_serratus_M_contig2064_6309_1) or (F_serratus_M_contig2064_6309_1) or (F_serratus_M_contig299_9653_1) or (F_serratus_M_contig336_10756_1) or (F_serratus_M_contig2036_6183_1) or (F_serratus_M_contig336_10758_1) or (F_serratus_M_contig113_1159_1) or (F_serratus_M_contig2064_6310_1) or (F_serratus_M_contig16_3969_1).
- a 3-oxooctanoyl-[acp] + NADPH + H+ => NADP+ + a (3R)-3-hydroxyoctanoyl-[acp] in the cytosol. 3-oxo-octanoyl-[acyl-carrier protein] reductase, encoded by (F_serratus_M_contig75_18773_1 and F_serratus_M_contig75_18775_1) or (F_serratus_M_contig281_9043_1 and F_serratus_M_contig5413_15538_1) or (F_serratus_M_contig3627_11567_1 and F_serratus_M_contig2003_6033_1 and F_serratus_M_contig3627_11568_1 and F_serratus_M_contig5157_15108_1 and F_serratus_M_contig2480_7906_1) or (F_serratus_M_contig1207_1631_1) or (F_serratus_M_contig3627_11567_1 and F_serratus_M_contig3627_11568_1 and F_serratus_M_contig2480_7906_1) or (F_serratus_M_contig5157_15108_1 and F_serratus_M_contig2003_6033_1) or (F_serratus_M_contig281_9043_1 and F_serratus_M_contig75_18773_1 and F_serratus_M_contig5413_15538_1 and F_serratus_M_contig75_18775_1) or (F_serratus_M_contig6822_17881_1 and F_serratus_M_contig1207_1631_1) or (F_serratus_M_contig235_7430_1) or (F_serratus_M_contig6822_17881_1) or (F_serratus_M_contig1257_1915_1) or (F_serratus_M_contig1576_3841_1 and F_serratus_M_contig4593_13885_1 and F_serratus_M_contig699_18102_1 and F_serratus_M_contig2605_8389_1 and F_serratus_M_contig583_16303_1 and F_serratus_M_contig1087_809_1 and F_serratus_M_contig558_15854_1 and F_serratus_M_contig1087_808_1 and F_serratus_M_contig1331_2477_1 and F_serratus_M_contig2605_8390_1 and F_serratus_M_contig583_16304_1 and F_serratus_M_contig558_15853_1 and F_serratus_M_contig124_1818_1 and F_serratus_M_contig699_18103_1 and F_serratus_M_contig1057_579_1) or (F_serratus_M_contig5659_15986_1).
- a (3R)-3-hydroxyoctanoyl-[acp] => a (2E)-oct-2-enoyl-[acp] + H2O in the cytosol. (3R)-3-hydroxyoctanoyl-[acyl-carrier protein] hydro-lyase (oct-2-enoyl-[acyl-carrier protein]-forming), encoded by F_serratus_M_contig326_10484_1.
- a (2E)-oct-2-enoyl-[acp] + NADH + H+ => an octanoyl-[acp] + NAD+ in the cytosol. trans oct-2-enoyl-[acp] reductase, encoded by (F_serratus_M_contig21_6450_1) or (F_serratus_M_contig69_17967_1).
- an octanoyl-[acp] + a malonyl-[acp] + H+ => a 3-oxodecanoyl-[acp] + CO2 + a soluble [acyl-carrier protein] in the cytosol. 3-oxo-decanoyl-[acyl-carrier protein] synthase, encoded by (F_serratus_M_contig299_9653_1) or (F_serratus_M_contig2064_6309_1) or (F_serratus_M_contig2036_6183_1).
- a 3-oxodecanoyl-[acp] + H+ + NADPH => a (3R)-3-hydroxydecanoyl-[acp] + NADP+ in the cytosol. 3-oxo-decanoyl-[acyl-carrier protein] reductase, encoded by (F_serratus_M_contig6822_17881_1) or (F_serratus_M_contig75_18773_1 and F_serratus_M_contig75_18775_1) or (F_serratus_M_contig1257_1915_1) or (F_serratus_M_contig3627_11567_1 and F_serratus_M_contig3627_11568_1 and F_serratus_M_contig2480_7906_1) or (F_serratus_M_contig281_9043_1 and F_serratus_M_contig5413_15538_1) or (F_serratus_M_contig1207_1631_1) or (F_serratus_M_contig6822_17881_1 and F_serratus_M_contig1207_1631_1) or (F_serratus_M_contig281_9043_1 and F_serratus_M_contig75_18773_1 and F_serratus_M_contig5413_15538_1 and F_serratus_M_contig75_18775_1) or (F_serratus_M_contig1576_3841_1 and F_serratus_M_contig4593_13885_1 and F_serratus_M_contig699_18102_1 and F_serratus_M_contig2605_8389_1 and F_serratus_M_contig583_16303_1 and F_serratus_M_contig1087_809_1 and F_serratus_M_contig558_15854_1 and F_serratus_M_contig1087_808_1 and F_serratus_M_contig1331_2477_1 and F_serratus_M_contig2605_8390_1 and F_serratus_M_contig583_16304_1 and F_serratus_M_contig558_15853_1 and F_serratus_M_contig124_1818_1 and F_serratus_M_contig699_18103_1 and F_serratus_M_contig1057_579_1) or (F_serratus_M_contig5659_15986_1) or (F_serratus_M_contig3627_11567_1 and F_serratus_M_contig2003_6033_1 and F_serratus_M_contig3627_11568_1 and F_serratus_M_contig5157_15108_1 and F_serratus_M_contig2480_7906_1) or (F_serratus_M_contig5157_15108_1 and F_serratus_M_contig2003_6033_1) or (F_serratus_M_contig235_7430_1).
- a (3R)-3-hydroxydecanoyl-[acp] => a (2E)-dec-2-enoyl-[acp] + H2O in the cytosol. (3R)-3-hydroxydecanoyl-[acyl-carrier protein] hydro-lyase, encoded by F_serratus_M_contig326_10484_1.
- a (2E)-dec-2-enoyl-[acp] + NADH + H+ => a decanoyl-[acp] + NAD+ in the cytosol. trans-Δ2-decenoyl-[acp]-reductase, encoded by (F_serratus_M_contig21_6450_1) or (F_serratus_M_contig69_17967_1).
- a decanoyl-[acp] + a malonyl-[acp] + H+ => a 3-oxododecanoyl-[acp] + CO2 + a soluble [acyl-carrier protein] in the cytosol. 3-oxo-dodecanoyl-[acyl-carrier protein] synthase, encoded by (F_serratus_M_contig299_9653_1) or (F_serratus_M_contig2064_6309_1) or (F_serratus_M_contig2036_6183_1).
- a 3-oxododecanoyl-[acp] + NADPH + H+ => a (3R)-3-hydroxydodecanoyl-[acp] + NADP+ in the cytosol. 3-oxo-dodecanoyl-[acyl-carrier protein] reductase, encoded by (F_serratus_M_contig1257_1915_1) or (F_serratus_M_contig6822_17881_1 and F_serratus_M_contig1207_1631_1) or (F_serratus_M_contig281_9043_1 and F_serratus_M_contig75_18773_1 and F_serratus_M_contig5413_15538_1 and F_serratus_M_contig75_18775_1) or (F_serratus_M_contig75_18773_1 and F_serratus_M_contig75_18775_1) or (F_serratus_M_contig281_9043_1 and F_serratus_M_contig5413_15538_1) or (F_serratus_M_contig3627_11567_1 and F_serratus_M_contig2003_6033_1 and F_serratus_M_contig3627_11568_1 and F_serratus_M_contig5157_15108_1 and F_serratus_M_contig2480_7906_1) or (F_serratus_M_contig1207_1631_1) or (F_serratus_M_contig3627_11567_1 and F_serratus_M_contig3627_11568_1 and F_serratus_M_contig2480_7906_1) or (F_serratus_M_contig5659_15986_1) or (F_serratus_M_contig6822_17881_1) or (F_serratus_M_contig1576_3841_1 and F_serratus_M_contig4593_13885_1 and F_serratus_M_contig699_18102_1 and F_serratus_M_contig2605_8389_1 and F_serratus_M_contig583_16303_1 and F_serratus_M_contig1087_809_1 and F_serratus_M_contig558_15854_1 and F_serratus_M_contig1087_808_1 and F_serratus_M_contig1331_2477_1 and F_serratus_M_contig2605_8390_1 and F_serratus_M_contig583_16304_1 and F_serratus_M_contig558_15853_1 and F_serratus_M_contig124_1818_1 and F_serratus_M_contig699_18103_1 and F_serratus_M_contig1057_579_1) or (F_serratus_M_contig5157_15108_1 and F_serratus_M_contig2003_6033_1) or (F_serratus_M_contig235_7430_1).
- a (3R)-3-hydroxydodecanoyl-[acp] => a (2E)-dodec-2-enoyl-[acp] + H2O in the cytosol. (3R)-3-Hydroxybutanoyl-[acyl-carrier-protein] hydro-lyase, encoded by F_serratus_M_contig326_10484_1.
- H+ + a (2E)-dodec-2-enoyl-[acp] + NADH => a dodecanoyl-[acp] + NAD+ in the cytosol. trans dodec-2-enoyl-[acp] reductase, encoded by (F_serratus_M_contig21_6450_1) or (F_serratus_M_contig69_17967_1).
- a dodecanoyl-[acp] + H2O => a soluble [acyl-carrier protein] + laurate + H+ in the cytosol. Dodecanoyl-[acyl-carrier-protein] hydrolase, encoded by (F_serratus_M_contig5_14767_1) or (F_serratus_M_contig287_9204_1 and F_serratus_M_contig206_6296_1) or (F_serratus_M_contig577_16181_1) or (F_serratus_M_contig577_16181_1 and F_serratus_M_contig5_14767_1).
- laurate + CoA + ATP => lauroyl-CoA + diphosphate + AMP in the cytosol. fatty-acid--CoA ligase (dodecanoate), peroxisomal, encoded by (F_serratus_M_contig2573_8277_1) or (F_serratus_M_contig915_20558_1) or (F_serratus_M_contig867_20034_1 and F_serratus_M_contig867_20033_1) or (F_serratus_M_contig96_20922_1) or (F_serratus_M_contig293_9501_1) or (F_serratus_M_contig669_17699_1) or (F_serratus_M_contig99_21202_1) or (F_serratus_M_contig4695_14113_1) or (F_serratus_M_contig867_20033_1) or (F_serratus_M_contig867_20034_1) or (F_serratus_M_contig100_108_1) or (F_serratus_M_contig181_4995_1).
- a dodecanoyl-[acp] + a malonyl-[acp] + H+ => a 3-oxotetradecanoyl-[acp] + CO2 + a soluble [acyl-carrier protein] in the cytosol. dodecanoyl-[acyl-carrier-protein]:malonyl-[acyl-carrier-protein], encoded by (F_serratus_M_contig2064_6309_1) or (F_serratus_M_contig299_9653_1) or (F_serratus_M_contig2036_6183_1).
- a 3-oxotetradecanoyl-[acp] + NADPH + H+ => a (3R)-3-hydroxytetradecanoyl-[acp] + NADP+ in the cytosol. 3-oxo-meristoyl-[acyl-carrier protein] reductase, encoded by (F_serratus_M_contig1207_1631_1) or (F_serratus_M_contig3627_11567_1 and F_serratus_M_contig3627_11568_1 and F_serratus_M_contig2480_7906_1) or (F_serratus_M_contig281_9043_1 and F_serratus_M_contig5413_15538_1) or (F_serratus_M_contig75_18773_1 and F_serratus_M_contig75_18775_1) or (F_serratus_M_contig5157_15108_1 and F_serratus_M_contig2003_6033_1) or (F_serratus_M_contig281_9043_1 and F_serratus_M_contig75_18773_1 and F_serratus_M_contig5413_15538_1 and F_serratus_M_contig75_18775_1) or (F_serratus_M_contig6822_17881_1 and F_serratus_M_contig1207_1631_1) or (F_serratus_M_contig235_7430_1) or (F_serratus_M_contig6822_17881_1) or (F_serratus_M_contig1257_1915_1) or (F_serratus_M_contig1576_3841_1 and F_serratus_M_contig4593_13885_1 and F_serratus_M_contig699_18102_1 and F_serratus_M_contig2605_8389_1 and F_serratus_M_contig583_16303_1 and F_serratus_M_contig1087_809_1 and F_serratus_M_contig558_15854_1 and F_serratus_M_contig1087_808_1 and F_serratus_M_contig1331_2477_1 and F_serratus_M_contig2605_8390_1 and F_serratus_M_contig583_16304_1 and F_serratus_M_contig558_15853_1 and F_serratus_M_contig124_1818_1 and F_serratus_M_contig699_18103_1 and F_serratus_M_contig1057_579_1) or (F_serratus_M_contig3627_11567_1 and F_serratus_M_contig2003_6033_1 and F_serratus_M_contig3627_11568_1 and F_serratus_M_contig5157_15108_1 and F_serratus_M_contig2480_7906_1) or (F_serratus_M_contig5659_15986_1).
- a (3R)-3-hydroxytetradecanoyl-[acp] => a (2E)-tetradec-2-enoyl-[acp] + H2O in the cytosol. (3R)-3-Hydroxypalmitoyl-[acyl-carrier-protein] hydro-lyase, encoded by F_serratus_M_contig326_10484_1.
- a (2E)-tetradec-2-enoyl-[acp] + NADH + H+ => a myristoyl-[acp] + NAD+ in the cytosol. trans tetradec-2-enoyl-[acp] reductase, encoded by (F_serratus_M_contig21_6450_1) or (F_serratus_M_contig69_17967_1).
- a myristoyl-[acp] + a malonyl-[acp] + H+ => a 3-oxohexadecanoyl-[acp] + CO2 + a soluble [acyl-carrier protein] in the cytosol. 3-oxo-palmitoyl-[acyl-carrier protein] synthase, encoded by (F_serratus_M_contig299_9653_1) or (F_serratus_M_contig2064_6309_1) or (F_serratus_M_contig2036_6183_1).
- a 3-oxohexadecanoyl-[acp] + NADPH + H+ => a (3R)-3-hydroxyhexadecanoyl-[acp] + NADP+ in the cytosol. 3-oxo-palmitoyl-[acyl-carrier protein] reductase, encoded by (F_serratus_M_contig281_9043_1 and F_serratus_M_contig5413_15538_1) or (F_serratus_M_contig1207_1631_1) or (F_serratus_M_contig75_18773_1 and F_serratus_M_contig75_18775_1) or (F_serratus_M_contig3627_11567_1 and F_serratus_M_contig3627_11568_1 and F_serratus_M_contig2480_7906_1) or (F_serratus_M_contig3627_11567_1 and F_serratus_M_contig2003_6033_1 and F_serratus_M_contig3627_11568_1 and F_serratus_M_contig5157_15108_1 and F_serratus_M_contig2480_7906_1) or (F_serratus_M_contig5659_15986_1) or (F_serratus_M_contig6822_17881_1) or (F_serratus_M_contig6822_17881_1 and F_serratus_M_contig1207_1631_1) or (F_serratus_M_contig5157_15108_1 and F_serratus_M_contig2003_6033_1) or (F_serratus_M_contig1257_1915_1).
- a (3R)-3-hydroxyhexadecanoyl-[acp] => H2O + a (2E)-hexadec-2-enoyl-[acp] in the cytosol. (3R)-3-hydroxypalmitoyl-[acyl-carrier protein] hydro-lyase (hexadec-2-enoyl-[acyl-carrier protein]-forming), encoded by F_serratus_M_contig326_10484_1.
- a (2E)-hexadec-2-enoyl-[acp] + NADH + H+ => a palmitoyl-[acp] + NAD+ in the cytosol. trans hexadecenoyl-[acp] reductase, encoded by (F_serratus_M_contig21_6450_1) or (F_serratus_M_contig69_17967_1).
- a palmitoyl-[acp] + H2O => palmitate + a soluble [acyl-carrier protein] + H+ in the cytosol. fatty-acyl-ACP hydrolase, encoded by (F_serratus_M_contig287_9204_1 and F_serratus_M_contig206_6296_1) or (F_serratus_M_contig577_16181_1) or (F_serratus_M_contig5_14767_1) or (F_serratus_M_contig577_16181_1 and F_serratus_M_contig5_14767_1).
- palmitate + CoA + ATP => palmitoyl-CoA + diphosphate + AMP in the cytosol. Palmitate:CoA ligase (AMP-forming), encoded by (F_serratus_M_contig669_17699_1) or (F_serratus_M_contig2573_8277_1) or (F_serratus_M_contig867_20033_1) or (F_serratus_M_contig867_20034_1) or (F_serratus_M_contig96_20922_1) or (F_serratus_M_contig293_9501_1) or (F_serratus_M_contig915_20558_1) or (F_serratus_M_contig867_20034_1 and F_serratus_M_contig867_20033_1) or (F_serratus_M_contig99_21202_1) or (F_serratus_M_contig181_4995_1) or (F_serratus_M_contig100_108_1) or (F_serratus_M_contig4695_14113_1).